7-cyano-7-deazaguanine biosynthesis in Providencia alcalifaciens DSM 30120

Class: Purine metabolism. Proteins placed by automatic annotation (unreviewed entries).

Member: 6-carboxytetrahydropterin synthase (EC 4.1.2.50). Genes: queD (PROVALCAL_02451, B6XG76)
  7,8-dihydroneopterin 3'-triphosphate + H2O = 6-carboxy-5,6,7,8-tetrahydropterin + triphosphate + acetaldehyde + 2 H(+) [RHEA:27966]
Member: 7-carboxy-7-deazaguanine synthase (EC 4.3.99.3). Genes: queE (PROVALCAL_02452, B6XG77)
  6-carboxy-5,6,7,8-tetrahydropterin + H(+) = 7-carboxy-7-carbaguanine + NH4(+) [RHEA:27974]
Member: 7-cyano-7-deazaguanine synthase (EC 6.3.4.20). Genes: queC (PROVALCAL_00237, B6XA91)
  7-carboxy-7-carbaguanine + NH4(+) + 2 ATP = 7-cyano-7-carbaguanine + 2 AMP + 2 diphosphate + 2 H(+) [RHEA:27982]
